Protein biosynthesis > organelle machinery > mitochondrial ribosome biogenesis > large ribosomal subunit proteome > component bL36m
Spirodela polyrhiza, MapMan bin assignment (MapMan store resource 545)

Identifier: 17.6.1.2.30
Parent bin: Protein biosynthesis > organelle machinery > mitochondrial ribosome biogenesis > large ribosomal subunit proteome

Genes assigned to this bin (1):
- spipo27g0021000
